Carbohydrate-active enzymes of one genome, by CAZy family (locus or protein name [GenBank protein]).
Glycoside Hydrolases (GH) in 25 proteins; GlycosylTransferases (GT) in 94 proteins; Carbohydrate Esterases (CE) in 4 proteins; Carbohydrate-Binding Modules (CBM) in 3 proteins

GH3
  WJM97_02260 (NagZ) [WZB88533.1]
GH10
  WJM97_03630 [WZB88784.1]
GH13
  WJM97_18960 [WZB87431.1]
  WJM97_17850 [WZB87228.1]
  WJM97_00590 [WZB88237.1]
GH23
  WJM97_12640 [WZB86254.1]
GH38
  WJM97_00445 [WZB88212.1]
GH57
  WJM97_14625 [WZB86626.1]
  WJM97_07620 [WZB89544.1]
  WJM97_12075 [WZB86150.1]
GH65
  WJM97_03080 (PgmB) [WZB90201.1]
GH77
  WJM97_12595 (MalQ) [WZB86246.1]
GH100
  WJM97_20605 [WZB87727.1]
  WJM97_20610 [WZB87728.1]
GH102
  WJM97_19860 [WZB90331.1]
  WJM97_08610 [WZB89736.1]
GH104
  WJM97_22440 [WZB88075.1]
GH116
  WJM97_06700 [WZB89367.1]
GH133
  WJM97_16620 [WZB86997.1]
GH176
  WJM97_05380 [WZB89111.1]
GHnc
  WJM97_21150 [WZB87833.1]
  WJM97_08895 [WZB89791.1]
  WJM97_19260 [WZB87483.1]
GT1
  WJM97_01390 [WZB88381.1]
GT2
  WJM97_17450 [WZB90304.1]
  WJM97_08070 [WZB89634.1]
  WJM97_17535 [WZB87168.1]
  WJM97_11990 [WZB86133.1]
  WJM97_04310 [WZB88911.1]
  WJM97_06600 [WZB90226.1]
  WJM97_12435 [WZB86217.1]
  WJM97_12805 [WZB86285.1]
  WJM97_17575 [WZB87176.1]
  WJM97_01620 [WZB88421.1]
  WJM97_17375 [WZB87138.1]
  WJM97_12965 [WZB86314.1]
  WJM97_03590 [WZB88776.1]
  WJM97_04300 [WZB88909.1]
  WJM97_03030 [WZB88669.1]
  WJM97_06590 [WZB89346.1]
  WJM97_06645 [WZB89356.1]
  WJM97_00190 [WZB88164.1]
  WJM97_02510 [WZB88577.1]
  WJM97_17585 [WZB87178.1]
  WJM97_07695 (HpsN) [WZB89559.1]
  WJM97_05335 [WZB89102.1]
  WJM97_00185 [WZB88163.1]
  WJM97_08870 (fragment) [WZB89786.1]
  WJM97_07025 [WZB89430.1]
  WJM97_17560 [WZB87173.1]
  WJM97_20150 (CruG) [WZB87644.1]
GT4
  WJM97_17610 [WZB87183.1]
  WJM97_01385 [WZB88380.1]
  WJM97_07930 [WZB89606.1]
  WJM97_10070 [WZB90004.1]
  WJM97_13730 [WZB86461.1]
  WJM97_02515 [WZB88578.1]
  WJM97_03605 [WZB88779.1]
  WJM97_06575 [WZB89343.1]
  WJM97_17620 [WZB87185.1]
  WJM97_09530 [WZB89910.1]
  WJM97_13460 [WZB86410.1]
  WJM97_15925 [WZB86868.1]
  WJM97_01380 [WZB88379.1]
  WJM97_17510 [WZB87163.1]
  WJM97_06630 [WZB89353.1]
  WJM97_07975 [WZB89615.1]
  WJM97_03075 [WZB88678.1]
  WJM97_06560 [WZB89340.1]
  WJM97_03615 [WZB88781.1]
  WJM97_07905 [WZB89601.1]
  WJM97_17605 [WZB87182.1]
  WJM97_02000 [WZB88491.1]
  WJM97_07965 [WZB89613.1]
  WJM97_05350 [WZB89105.1]
  WJM97_08865 [WZB89785.1]
  WJM97_07955 [WZB89611.1]
  WJM97_06595 [WZB89347.1]
  WJM97_22525 [WZB88089.1]
  WJM97_07700 (HpsO) [WZB89560.1]
  WJM97_05145 [WZB89065.1]
  WJM97_12060 [WZB86147.1]
  WJM97_21470 (fragment) [WZB87897.1]
  WJM97_19025 [WZB87442.1]
  WJM97_09815 [WZB89962.1]
  WJM97_16075 [WZB86894.1]
  WJM97_17595 [WZB87180.1]
  WJM97_09735 [WZB89948.1]
  WJM97_07175 [WZB89459.1]
  WJM97_07910 [WZB89602.1]
  WJM97_06555 [WZB89339.1]
  WJM97_04315 [WZB88912.1]
  WJM97_07935 [WZB89607.1]
  WJM97_07705 (HpsP) [WZB89561.1]
  WJM97_07895 [WZB89599.1]
GT5
  WJM97_04840 (GlgA) [WZB89009.1]
  WJM97_16600 (GlgA) [WZB90295.1]
GT9
  WJM97_08350 [WZB89687.1]
GT19
  WJM97_10015 (LpxB) [WZB90248.1]
GT26
  WJM97_03620 [WZB88782.1]
  WJM97_21275 [WZB87858.1]
GT28
  WJM97_05045 (MurG) [WZB89049.1]
GT35
  WJM97_04115 (GlgP) [WZB88874.1]
GT39
  WJM97_17745 [WZB87207.1]
GT41
  WJM97_09010 [WZB89810.1]
  WJM97_09005 [WZB89809.1]
GT51
  WJM97_13075 [WZB86336.1]
  WJM97_20645 [WZB87735.1]
  WJM97_20565 [WZB87719.1]
  WJM97_09170 (PbpC) [WZB89841.1]
GT119
  WJM97_20455 [WZB87697.1]
  WJM97_17665 (RodA) [WZB87193.1]
GT121
  WJM97_14965 [WZB86689.1]
GTnc
  WJM97_03625 [WZB88783.1]
  WJM97_05615 [WZB89157.1]
  WJM97_05345 [WZB89104.1]
  WJM97_17550 [WZB87171.1]
CE4
  WJM97_01690 [WZB88431.1]
  WJM97_05170 [WZB89070.1]
CE9
  WJM97_20400 (NagA) [WZB87686.1]
CE11
  WJM97_10030 (LpxC) [WZB89997.1]
CBM48+GH13
  WJM97_00305 (GlgB) [WZB88184.1]
  WJM97_09330 (GlgX) [WZB89873.1]
CBM50
  WJM97_19190 [WZB87472.1]

The entry described above is Okeanomitos corallinicola TIOX110.